# Cysteine and methionine metabolism - Blautia liquoris
KEGG pathway bliq00270
Organism: Blautia liquoris (Prokaryotes > Bacteria > Clostridia > Blautia)
The steps and any description are KEGG's general ones. This genome's genes are matched to them by orthology.
Only part of this genome's gene assignments is listed here.
Class: Metabolism > Amino acid metabolism

[Cysteine biosynthesis, serine => cysteine (module M00021, complete in this genome)]
1. L-Serine <=> O-Acetyl-L-serine. L-Serine + Acetyl-CoA <=> O-Acetyl-L-serine + CoA (R00586, EC 2.3.1.30). Catalysed by serine O-acetyltransferase: cysE (INP51_09645).
2. O-Acetyl-L-serine + Hydrogen sulfide => L-Cysteine. O-Acetyl-L-serine + Hydrogen sulfide <=> L-Cysteine + Acetate (R00897, EC 2.5.1.47). Catalysed by cysteine synthase: cysK (INP51_09855).

[Methionine biosynthesis, aspartate => homoserine => methionine (module M00017, partly present)]
1. L-Aspartate => 4-Phospho-L-aspartate. ATP + L-Aspartate <=> ADP + 4-Phospho-L-aspartate (R00480, EC 2.7.2.4). Catalysed by aspartate kinase: INP51_09295.
2. 4-Phospho-L-aspartate => L-Aspartate 4-semialdehyde. L-Aspartate 4-semialdehyde + Orthophosphate + NADP+ <=> 4-Phospho-L-aspartate + NADPH + H+ (R02291, EC 1.2.1.11). Catalysed by aspartate-semialdehyde dehydrogenase: asd (INP51_07955).
3. L-Aspartate 4-semialdehyde <=> L-Homoserine. L-Homoserine + NAD+ <=> L-Aspartate 4-semialdehyde + NADH + H+ (R01773, EC 1.1.1.3). Catalysed by homoserine dehydrogenase: INP51_01460. Alternatively: L-Homoserine + NADP+ <=> L-Aspartate 4-semialdehyde + NADPH + H+ (R01775, EC 1.1.1.3). Catalysed by homoserine dehydrogenase: INP51_01460.
4. L-Homoserine <=> O-Succinyl-L-homoserine. Succinyl-CoA + L-Homoserine <=> CoA + O-Succinyl-L-homoserine (R01777, EC 2.3.1.46). Catalysed by homoserine O-succinyltransferase/O-acetyltransferase: metA (INP51_09485).
5. O-Succinyl-L-homoserine => L-Cystathionine. Reaction R03260.
6. From the product of step 3: L-Homoserine => O-Phospho-L-homoserine. Reaction R01771.
7. O-Phospho-L-homoserine => L-Cystathionine. Reaction R13363.
8. L-Cystathionine => L-Homocysteine. Reaction R01286.
9. L-Homocysteine => L-Methionine. Reaction R00946 or R04405.

[Further reactions]
* 5'-Methylthioadenosine => 5-Methylthio-D-ribose. 5'-Methylthioadenosine + H2O <=> Adenine + 5-Methylthio-D-ribose (R01401, EC 3.2.2.9). Catalysed by adenosylhomocysteine nucleosidase: INP51_00520.
* 5'-Methylthioadenosine => S-Methyl-5-thio-D-ribose 1-phosphate. 5'-Methylthioadenosine + Orthophosphate <=> Adenine + S-Methyl-5-thio-D-ribose 1-phosphate (R01402, EC 2.4.2.28). Catalysed by purine-nucleoside/S-methyl-5'-thioadenosine phosphorylase / adenosine deaminase: pgeF (INP51_05895).
* S-Methyl-5-thio-D-ribose 1-phosphate <=> S-Methyl-5-thio-D-ribulose 1-phosphate (R04420, EC 5.3.1.23). Catalysed by methylthioribose-1-phosphate isomerase: INP51_11690.
* S-Adenosyl-L-homocysteine => S-Ribosyl-L-homocysteine. S-Adenosyl-L-homocysteine + H2O <=> S-Ribosyl-L-homocysteine + Adenine (R00194, EC 3.2.2.9). Catalysed by adenosylhomocysteine nucleosidase: INP51_00520.
* 5'-Methylthioadenosine => 5'-S-Methyl-5'-thioinosine. 5'-Methylthioadenosine + H2O <=> 5'-S-Methyl-5'-thioinosine + Ammonia (R09660, EC 3.5.4.31). Catalysed by 5-methylthioadenosine/S-adenosylhomocysteine deaminase: INP51_11650.
* S-Inosyl-L-homocysteine => S-Adenosyl-L-homocysteine. S-Adenosyl-L-homocysteine + H2O <=> S-Inosyl-L-homocysteine + Ammonia (R00193, EC 3.5.4.28). Catalysed by 5-methylthioadenosine/S-adenosylhomocysteine deaminase: INP51_11650.
* L-Homoserine => O-Acetyl-L-homoserine. Acetyl-CoA + L-Homoserine <=> CoA + O-Acetyl-L-homoserine (R01776, EC 2.3.1.31). Catalysed by homoserine O-succinyltransferase/O-acetyltransferase: metA.
* (S)-2-Aminobutanoate => gamma-L-Glutamyl-L-2-aminobutyrate. ATP + L-Glutamate + (S)-2-Aminobutanoate <=> ADP + Orthophosphate + gamma-L-Glutamyl-L-2-aminobutyrate (R10993, EC 6.3.2.2). Catalysed by glutamate---cysteine ligase: INP51_08165.
* L-Serine => Dehydroalanine. L-Serine <=> Dehydroalanine + H2O (R00590, EC 4.3.1.17). Catalysed by L-serine dehydratase: sdaAA (INP51_10480), sdaAB (INP51_10485).
* O-Phospho-L-serine <=> 3-Phosphonooxypyruvate. O-Phospho-L-serine + 2-Oxoglutarate <=> 3-Phosphonooxypyruvate + L-Glutamate (R04173, EC 2.6.1.52). Catalysed by phosphoserine aminotransferase: serC (INP51_09775).
* 3-Phosphonooxypyruvate <=> 3-Phospho-D-glycerate. 3-Phospho-D-glycerate + NAD+ <=> 3-Phosphonooxypyruvate + NADH + H+ (R01513, EC 1.1.1.95). Catalysed by D-3-phosphoglycerate dehydrogenase / 2-oxoglutarate reductase: INP51_09770.
* O-Phospho-L-serine => L-Cysteine. O-Phospho-L-serine + Hydrogen sulfide <=> L-Cysteine + Orthophosphate (R07274, EC 2.5.1.47). Catalysed by cysteine synthase: cysK.

[Modules complete in this genome]
* Cysteine biosynthesis, serine => cysteine (M00021)
